A KEGG organism pathway
Organism: Pseudomonas vanderleydeniana (Prokaryotes > Bacteria > other Gammaproteobacteria > Pseudomonas)
Projected from a reference pathway through KEGG orthologs, so not all of it need apply to this organism.

## Genes
- HU752_031260: 5-formyltetrahydrofolate cyclo-ligase [K01934; EC 6.3.3.2]
- HU752_030905: dihydrofolate reductase [K00287; EC 1.5.1.3]
- HU752_005070: serine hydroxymethyltransferase [K00600; EC 2.1.2.1]
- HU752_030105: serine hydroxymethyltransferase [K00600; EC 2.1.2.1]
- HU752_030960: thymidylate synthase [K00560; EC 2.1.1.45]
- metH (HU752_017150): methionine synthase [K00548; EC 2.1.1.13]

This pathway is Folate transport and metabolism - Pseudomonas vanderleydeniana.
KEGG pathway pvw04981
Class: Organismal Systems > Digestive system
